Organism: Panaeolus cyanescens. Proteins placed by automatic annotation (unreviewed entries).

Sub-pathway: phosphatidylethanolamine from CDP-diacylglycerol
Step 2 of 2: phosphatidylserine decarboxylase (EC 4.1.1.65). Genes: PSD1 (CVT24_011816, A0A409VH79), PSD2 (CVT24_002793, A0A409YRD8)
  a 1,2-diacyl-sn-glycero-3-phospho-L-serine + H(+) = a 1,2-diacyl-sn-glycero-3-phosphoethanolamine + CO2 [RHEA:20828]

Pathway: phosphatidylethanolamine biosynthesis (phospholipid metabolism) in Panaeolus cyanescens.
